Organism: Algoriphagus antarcticus. Proteins placed by automatic annotation (unreviewed entries).

Sub-pathway: GMP from XMP (L-Gln route)
Step 1 of 1: GMP synthase (glutamine-hydrolyzing) (EC 6.3.5.2). Genes: guaA (C8N25_104201, A0A3E0DZU3)
  XMP + L-glutamine + ATP + H2O = GMP + L-glutamate + AMP + diphosphate + 2 H(+) [RHEA:11680]

Pathway: GMP biosynthesis (purine metabolism) in Algoriphagus antarcticus.
